Tricarboxylic acid cycle in Paraeggerthella hongkongensis

Class: Carbohydrate metabolism. Proteins placed by automatic annotation (unreviewed entries).

Sub-pathway: isocitrate from oxaloacetate
Step 1 of 2: citrate synthase (unknown stereospecificity) (EC 2.3.3.16); citrate (Si)-synthase (EC 2.3.3.1). Genes: DMP08_03690 (A0A3N0BHT9)
  oxaloacetate + acetyl-CoA + H2O = citrate + CoA + H(+) [RHEA:16845]
